O-Antigen nucleotide sugar biosynthesis - Lentisphaera profundi
KEGG pathway lpro00541
Organism: Lentisphaera profundi (Prokaryotes > Bacteria > Lentisphaerota > Lentisphaera)
Derived from the reference map by orthology, which does not show that the pathway is active here.
Only part of this genome's gene assignments is listed here.
Class: Metabolism > Glycan biosynthesis and metabolism

ADP-LDmanHep biosynthesis, sedoheptulose-7P => ADP-LDmanHep (module M00064, complete in this genome):
1) Sedoheptulose 7-phosphate <=> D-glycero-beta-D-manno-Heptose 7-phosphate (R05645, EC 5.3.1.28). Catalysed by D-sedoheptulose 7-phosphate isomerase: gmhA (PQO03_15770).
2) D-glycero-beta-D-manno-Heptose 7-phosphate => D-glycero-beta-D-manno-Heptose 1,7-bisphosphate. ATP + D-glycero-beta-D-manno-Heptose 7-phosphate <=> ADP + D-glycero-beta-D-manno-Heptose 1,7-bisphosphate (R05646, EC 2.7.1.167). Catalysed by D-beta-D-heptose 7-phosphate kinase / D-beta-D-heptose 1-phosphate adenosyltransferase: PQO03_06970.
3) D-glycero-beta-D-manno-Heptose 1,7-bisphosphate => D-glycero-beta-D-manno-Heptose 1-phosphate. D-glycero-beta-D-manno-Heptose 1,7-bisphosphate + H2O <=> D-glycero-beta-D-manno-Heptose 1-phosphate + Orthophosphate (R05647, EC 3.1.3.82). Catalysed by D-glycero-D-manno-heptose 1,7-bisphosphate phosphatase: PQO03_18390.
4) D-glycero-beta-D-manno-Heptose 1-phosphate => ADP-D-glycero-beta-D-manno-heptose. ATP + D-glycero-beta-D-manno-Heptose 1-phosphate <=> Diphosphate + ADP-D-glycero-beta-D-manno-heptose (R05644, EC 2.7.7.70). Catalysed by D-beta-D-heptose 7-phosphate kinase / D-beta-D-heptose 1-phosphate adenosyltransferase: PQO03_06970; D-glycero-beta-D-manno-heptose 1-phosphate adenylyltransferase: PQO03_12375.
5) ADP-D-glycero-beta-D-manno-heptose <=> ADP-L-glycero-beta-D-manno-heptose (R05176, EC 5.1.3.20). Catalysed by ADP-L-glycero-D-manno-heptose 6-epimerase: PQO03_01865.

UDP-GalNAcA biosynthesis, UDP-GlcNAc => UDP-GalNAcA (module M01036, complete in this genome):
1) UDP-N-acetyl-alpha-D-glucosamine => UDP-N-acetyl-2-amino-2-deoxy-D-glucuronate. UDP-N-acetyl-alpha-D-glucosamine + 2 NAD+ + H2O <=> UDP-N-acetyl-2-amino-2-deoxy-D-glucuronate + 2 NADH + 2 H+ (R00421, EC 1.1.1.136). Catalysed by UDP-N-acetyl-D-glucosamine/UDP-N-acetyl-D-galactosamine dehydrogenase: tviB (PQO03_06280), PQO03_15085, PQO03_20555.
2) UDP-N-acetyl-2-amino-2-deoxy-D-glucuronate <=> UDP-N-acetyl-D-galactosaminuronic acid (R08706, EC 5.1.3.45). Catalysed by UDP-N-acetylglucosamine/UDP-N-acetyl-alpha-D-glucosaminouronate 4-epimerase: PQO03_06275.
3) From the substrate of step 1: UDP-N-acetyl-alpha-D-glucosamine <=> UDP-N-acetyl-D-galactosamine (R00418, EC 5.1.3.7). Catalysed by UDP-N-acetylglucosamine/UDP-N-acetyl-alpha-D-glucosaminouronate 4-epimerase: PQO03_06275.
4) UDP-N-acetyl-D-galactosamine => UDP-N-acetyl-D-galactosaminuronic acid. UDP-N-acetyl-D-galactosamine + 2 NAD+ + H2O <=> UDP-N-acetyl-D-galactosaminuronic acid + 2 NADH + 2 H+ (R06894, EC 1.1.1.-). Catalysed by UDP-N-acetyl-D-glucosamine/UDP-N-acetyl-D-galactosamine dehydrogenase: tviB, PQO03_15085, PQO03_20555.

GDP-L-Fuc biosynthesis, GDP-Man => GDP-L-Fuc (module M01016, complete in this genome):
1) GDP-mannose => GDP-4-dehydro-6-deoxy-D-mannose. GDP-mannose <=> GDP-4-dehydro-6-deoxy-D-mannose + H2O (R00888, EC 4.2.1.47). Catalysed by GDPmannose 4,6-dehydratase: gmd (PQO03_14980).
2) GDP-4-dehydro-6-deoxy-D-mannose => GDP-L-fucose. GDP-L-fucose + NADP+ <=> GDP-4-dehydro-6-deoxy-D-mannose + NADPH + H+ (R05692, EC 1.1.1.271). Catalysed by GDP-L-fucose synthase: PQO03_10245.

CMP-KDO biosynthesis, ribulose-5P => CMP-KDO (module M00063, partly present):
1) D-Ribulose 5-phosphate <=> D-Arabinose 5-phosphate. D-Arabinose 5-phosphate <=> D-Ribulose 5-phosphate (R01530, EC 5.3.1.13). Catalysed by arabinose-5-phosphate isomerase: PQO03_15645.
2) D-Arabinose 5-phosphate => 3-Deoxy-D-manno-octulosonate 8-phosphate. 3-Deoxy-D-manno-octulosonate 8-phosphate + Orthophosphate <=> Phosphoenolpyruvate + D-Arabinose 5-phosphate + H2O (R03254, EC 2.5.1.55). Catalysed by 2-dehydro-3-deoxyphosphooctonate aldolase (KDO 8-P synthase): kdsA (PQO03_21620).
3) 3-Deoxy-D-manno-octulosonate 8-phosphate => 3-Deoxy-D-manno-octulosonate. Reaction R03350.
4) 3-Deoxy-D-manno-octulosonate => CMP-3-deoxy-D-manno-octulosonate. CTP + 3-Deoxy-D-manno-octulosonate <=> Diphosphate + CMP-3-deoxy-D-manno-octulosonate (R03351, EC 2.7.7.38). Catalysed by 3-deoxy-manno-octulosonate cytidylyltransferase (CMP-KDO synthetase): kdsB (PQO03_17275).

dTDP-L-Rha biosynthesis, Glc-1P => dTDP-L-Rha (module M00793, partly present):
1) D-Glucose 1-phosphate => dTDP-glucose. dTTP + D-Glucose 1-phosphate <=> Diphosphate + dTDP-glucose (R02328, EC 2.7.7.24). Catalysed by glucose-1-phosphate thymidylyltransferase: rfbA (PQO03_09580), rfbA (PQO03_15005).
2) dTDP-glucose => dTDP-4-oxo-6-deoxy-D-glucose. dTDP-glucose <=> dTDP-4-oxo-6-deoxy-D-glucose + H2O (R06513, EC 4.2.1.46). Catalysed by dTDP-glucose 4,6-dehydratase: rfbB (PQO03_10230), rfbB (PQO03_15105).
3) dTDP-4-oxo-6-deoxy-D-glucose => dTDP-4-dehydro-beta-L-rhamnose. Reaction R06514.
4) dTDP-4-dehydro-beta-L-rhamnose => dTDP-L-rhamnose. dTDP-L-rhamnose + NADP+ <=> dTDP-4-dehydro-beta-L-rhamnose + NADPH + H+ (R02777, EC 1.1.1.133). Catalysed by dTDP-4-dehydrorhamnose reductase: PQO03_10705.

UDP-ManNAc3NAcA biosynthesis, UDP-GlcNAc => UDP-ManNAc3NAcA (module M01035, partly present):
1) UDP-N-acetyl-alpha-D-glucosamine => UDP-N-acetyl-2-amino-2-deoxy-D-glucuronate. Reaction R00421 (tviB, PQO03_15085, PQO03_20555), as in step 1 of module M01036.
2) UDP-N-acetyl-2-amino-2-deoxy-D-glucuronate => UDP-2-acetamido-2-deoxy-alpha-D-ribo-hex-3-uluronate. UDP-N-acetyl-2-amino-2-deoxy-D-glucuronate + NAD+ <=> UDP-2-acetamido-2-deoxy-alpha-D-ribo-hex-3-uluronate + NADH + H+ (R10140, EC 1.1.1.335). Catalysed by UDP-N-acetyl-2-amino-2-deoxyglucuronate dehydrogenase: PQO03_15080.
3) UDP-2-acetamido-2-deoxy-alpha-D-ribo-hex-3-uluronate => UDP-2-acetamido-3-amino-2,3-dideoxy-alpha-D-glucuronate. Reaction R10141.
4) UDP-2-acetamido-3-amino-2,3-dideoxy-alpha-D-glucuronate => UDP-2,3-diacetamido-2,3-dideoxy-alpha-D-glucuronate. Acetyl-CoA + UDP-2-acetamido-3-amino-2,3-dideoxy-alpha-D-glucuronate <=> CoA + UDP-2,3-diacetamido-2,3-dideoxy-alpha-D-glucuronate (R10100, EC 2.3.1.201). Catalysed by UDP-2-acetamido-3-amino-2,3-dideoxy-glucuronate N-acetyltransferase: PQO03_15075.
5) UDP-2,3-diacetamido-2,3-dideoxy-alpha-D-glucuronate => UDP-2,3-diacetamido-2,3-dideoxy-alpha-D-mannuronate. Reaction R09600.

GDP-D-Rha4N biosynthesis, Fru-6P => GDP-D-Rha4N (module M01006, partly present):
1) D-Fructose 6-phosphate => D-Mannose 6-phosphate. Reaction R00772.
2) D-Mannose 6-phosphate <=> D-Mannose 1-phosphate (R01818, EC 5.4.2.8). Catalysed by phosphomannomutase: PQO03_10235, PQO03_14370, PQO03_17305.
3) D-Mannose 1-phosphate <=> GDP-mannose. GTP + D-Mannose 1-phosphate <=> Diphosphate + GDP-mannose (R00885, EC 2.7.7.13). Catalysed by mannose-1-phosphate guanylyltransferase: PQO03_09690, PQO03_10240.
4) GDP-mannose => GDP-4-dehydro-6-deoxy-D-mannose. Reaction R00888 (gmd), as in step 1 of module M01016.
5) GDP-4-dehydro-6-deoxy-D-mannose => GDP-4-amino-4,6-dideoxy-alpha-D-mannose. GDP-4-amino-4,6-dideoxy-alpha-D-mannose + 2-Oxoglutarate <=> GDP-4-dehydro-6-deoxy-D-mannose + L-Glutamate (R10460, EC 2.6.1.102). Catalysed by perosamine synthetase: PQO03_09610.

GDP-DDmanHep biosynthesis, sedoheptulose-7P => GDP-DDmanHep (module M01028, partly present):
1) Sedoheptulose 7-phosphate <=> D-glycero-alpha-D-manno-Heptose 7-phosphate (R09769, EC 5.3.1.28). Catalysed by D-sedoheptulose 7-phosphate isomerase: gmhA.
2) D-glycero-alpha-D-manno-Heptose 7-phosphate => D-glycero-alpha-D-manno-Heptose 1,7-bisphosphate. Reaction R09770.
3) D-glycero-alpha-D-manno-Heptose 1,7-bisphosphate => D-glycero-alpha-D-manno-Heptose 1-phosphate. D-glycero-alpha-D-manno-Heptose 1,7-bisphosphate + H2O <=> D-glycero-alpha-D-manno-Heptose 1-phosphate + Orthophosphate (R09771, EC 3.1.3.83). Catalysed by D-glycero-D-manno-heptose 1,7-bisphosphate phosphatase: PQO03_18390.
4) D-glycero-alpha-D-manno-Heptose 1-phosphate => GDP-D-glycero-alpha-D-manno-heptose. Reaction R09772.

Further reactions:
UDP-glucose => UDP-glucuronate. UDP-glucose + H2O + 2 NAD+ <=> UDP-glucuronate + 2 NADH + 2 H+ (R00286, EC 1.1.1.22). Catalysed by UDPglucose 6-dehydrogenase: PQO03_15000, PQO03_20600.
N-Acetyl-D-mannosamine 6-phosphate <=> N-Acetylneuraminate 9-phosphate. N-Acetylneuraminate 9-phosphate + Orthophosphate <=> N-Acetyl-D-mannosamine 6-phosphate + Phosphoenolpyruvate + H2O (R04435, EC 2.5.1.56). Catalysed by N-acetylneuraminate synthase: PQO03_09635.
N-Acetyl-D-mannosamine => N-Acetylneuraminate. N-Acetylneuraminate + Orthophosphate <=> N-Acetyl-D-mannosamine + Phosphoenolpyruvate + H2O (R01804, EC 2.5.1.56). Catalysed by N-acetylneuraminate synthase: PQO03_09635.

Modules complete in this genome:
ADP-LDmanHep biosynthesis, sedoheptulose-7P => ADP-LDmanHep (M00064)
GDP-L-Fuc biosynthesis, GDP-Man => GDP-L-Fuc (M01016)
UDP-GalNAcA biosynthesis, UDP-GlcNAc => UDP-GalNAcA (M01036)
